Reactive oxygen species (ROS) homeostasis

Organism: Pisum sativum
Source: Plant Reactome R-PSA-9607141

Inferred computationally, by protein orthology, from the curated rice pathway; names of forms and residue numbers follow that pathway's proteins.

Part of: Detoxification; Root angle formation: elongation and curvature response
Contains the pathways:
- Generation of superoxide radicals
- Removal of superoxide radicals

Genes (sub-pathways included) (12): APX1, Psat0s5170g0040, Psat1g135680, Psat3g011120, Psat5g067840, Psat5g112920, Psat6g049640, Psat6g151240, Psat7g029200, Psat7g065320, Psat7g191600, SODCC
Oryza sativa Japonica Group genes: CPK13, CPK5, RBOHE, RBOHF